Organism: Bradyrhizobium huanghuaihaiense. Proteins placed by automatic annotation (unreviewed entries).

Sub-pathway: D-alanine from L-alanine
Step 1 of 1: alanine racemase (EC 5.1.1.1). Genes: IQ16_04416 (A0A562RFS5)
  L-alanine = D-alanine [RHEA:20249]

Pathway: D-alanine biosynthesis (amino-acid biosynthesis) in Bradyrhizobium huanghuaihaiense.
